Organism: Thermosulfurimonas dismutans. Proteins placed by automatic annotation (unreviewed entries).

Sub-pathway: L-methionine from S-methyl-5-thio-alpha-D-ribose 1-phosphate
Step 1 of 6: S-methyl-5-thioribose-1-phosphate isomerase (EC 5.3.1.23). Genes: mtnA (TDIS_0417, A0A179D850)
  5-(methylsulfanyl)-alpha-D-ribose 1-phosphate = 5-(methylsulfanyl)-D-ribulose 1-phosphate [RHEA:19989]

Pathway: L-methionine biosynthesis via salvage pathway (amino-acid biosynthesis) in Thermosulfurimonas dismutans.
